Pathway: Valine, leucine and isoleucine degradation - Peribacillus frigoritolerans
KEGG pathway pfri00280
Organism: Peribacillus frigoritolerans (Prokaryotes > Bacteria > Bacilli > Peribacillus)
Genes are placed on KEGG's reference pathway by orthology. The organism may not use every step.
Class: Metabolism > Amino acid metabolism

Leucine degradation, leucine => acetoacetate + acetyl-CoA (module M00036, partly present)
Step 1: L-Leucine <=> 4-Methyl-2-oxopentanoate. L-Leucine + 2-Oxoglutarate <=> 4-Methyl-2-oxopentanoate + L-Glutamate (R01090, EC 2.6.1.42). Catalysed by branched-chain amino acid aminotransferase: L8956_13340.
Step 2: 4-Methyl-2-oxopentanoate + Enzyme N6-(lipoyl)lysine => [Dihydrolipoyllysine-residue (2-methylpropanoyl)transferase] S-(3-methylbutanoyl)dihydrolipoyllysine. 4-Methyl-2-oxopentanoate + Thiamin diphosphate <=> 3-Methyl-1-hydroxybutyl-ThPP + CO2 (R07601, EC 1.2.4.4). Catalysed by 2-oxoisovalerate dehydrogenase E1 component subunit alpha: pdhA (L8956_05715), L8956_10835, L8956_16740; 2-oxoisovalerate dehydrogenase E1 component subunit beta: L8956_05720, L8956_10840, L8956_16735. Then: 3-Methyl-1-hydroxybutyl-ThPP + Enzyme N6-(lipoyl)lysine <=> [Dihydrolipoyllysine-residue (2-methylpropanoyl)transferase] S-(3-methylbutanoyl)dihydrolipoyllysine + Thiamin diphosphate (R07602, EC 1.2.4.4). Catalysed by 2-oxoisovalerate dehydrogenase E1 component subunit alpha: pdhA, L8956_10835, L8956_16740; 2-oxoisovalerate dehydrogenase E1 component subunit beta: L8956_05720, L8956_10840, L8956_16735.
Step 3: [Dihydrolipoyllysine-residue (2-methylpropanoyl)transferase] S-(3-methylbutanoyl)dihydrolipoyllysine => 3-Methylbutanoyl-CoA + Enzyme N6-(dihydrolipoyl)lysine. 3-Methylbutanoyl-CoA + Enzyme N6-(dihydrolipoyl)lysine <=> CoA + [Dihydrolipoyllysine-residue (2-methylpropanoyl)transferase] S-(3-methylbutanoyl)dihydrolipoyllysine (R04097, EC 2.3.1.168). Catalysed by 2-oxoisovalerate dehydrogenase E2 component (dihydrolipoyl transacylase): L8956_05725, L8956_16730.
Step 4: Enzyme N6-(dihydrolipoyl)lysine => Enzyme N6-(lipoyl)lysine. Enzyme N6-(dihydrolipoyl)lysine + NAD+ <=> Enzyme N6-(lipoyl)lysine + NADH + H+ (R07618, EC 1.8.1.4). Catalysed by dihydrolipoyl dehydrogenase: lpdA (L8956_05730), lpdA (L8956_07595), lpdA (L8956_12530), lpdA (L8956_16745).
Step 5: From the product of step 3: 3-Methylbutanoyl-CoA => 3-Methylcrotonyl-CoA. 3-Methylbutanoyl-CoA + FAD <=> 3-Methylcrotonyl-CoA + FADH2 (R04095, EC 1.3.8.7). Catalysed by acyl-CoA dehydrogenase: L8956_03785, L8956_07240, L8956_11560, L8956_12970.
Step 6: 3-Methylcrotonyl-CoA => 3-Methylglutaconyl-CoA. Reaction R04138. No gene is listed for this step.
Step 7: 3-Methylglutaconyl-CoA <=> (S)-3-Hydroxy-3-methylglutaryl-CoA. Reaction R02085. No gene is listed for this step.
Step 8: (S)-3-Hydroxy-3-methylglutaryl-CoA => Acetoacetate. (S)-3-Hydroxy-3-methylglutaryl-CoA <=> Acetyl-CoA + Acetoacetate (R01360, EC 4.1.3.4). Catalysed by hydroxymethylglutaryl-CoA lyase: L8956_11940, L8956_12360.

Propanoyl-CoA metabolism, propanoyl-CoA => succinyl-CoA (module M00741, partly present)
Step 1: Propanoyl-CoA => (S)-Methylmalonyl-CoA. ATP + Propanoyl-CoA + HCO3- <=> ADP + Orthophosphate + (S)-Methylmalonyl-CoA (R01859, EC 6.4.1.3). Catalysed by propionyl-CoA carboxylase beta subunit: L8956_10650, L8956_16670.
Step 2: (S)-Methylmalonyl-CoA <=> (R)-Methylmalonyl-CoA. (R)-Methylmalonyl-CoA <=> (S)-Methylmalonyl-CoA (R02765, EC 5.1.99.1). Catalysed by methylmalonyl-CoA/ethylmalonyl-CoA epimerase: mce (L8956_16675).
Step 3: (R)-Methylmalonyl-CoA <=> Succinyl-CoA (R00833, EC 5.4.99.2). Catalysed by methylmalonyl-CoA mutase: L8956_10655, scpA (L8956_10660), scpA (L8956_16720), L8956_16725.

Further reactions
L-Leucine <=> 4-Methyl-2-oxopentanoate. L-Leucine + H2O + NAD+ <=> 4-Methyl-2-oxopentanoate + Ammonia + NADH + H+ (R01088, EC 1.4.1.9). Catalysed by leucine dehydrogenase: bcd (L8956_16750).
3-Methyl-2-oxobutanoic acid + Thiamin diphosphate => 2-Methyl-1-hydroxypropyl-ThPP. 3-Methyl-2-oxobutanoic acid + Thiamin diphosphate <=> 2-Methyl-1-hydroxypropyl-ThPP + CO2 (R07599, EC 1.2.4.4). Catalysed by 2-oxoisovalerate dehydrogenase E1 component subunit alpha: pdhA, L8956_10835, L8956_16740; 2-oxoisovalerate dehydrogenase E1 component subunit beta: L8956_05720, L8956_10840, L8956_16735.
2-Methyl-1-hydroxypropyl-ThPP + Enzyme N6-(lipoyl)lysine <=> [Dihydrolipoyllysine-residue (2-methylpropanoyl)transferase] S-(2-methylpropanoyl)dihydrolipoyllysine + Thiamin diphosphate (R07600, EC 1.2.4.4). Catalysed by 2-oxoisovalerate dehydrogenase E1 component subunit alpha: pdhA, L8956_10835, L8956_16740; 2-oxoisovalerate dehydrogenase E1 component subunit beta: L8956_05720, L8956_10840, L8956_16735.
(S)-3-Methyl-2-oxopentanoic acid + Thiamin diphosphate => 2-Methyl-1-hydroxybutyl-ThPP. (S)-3-Methyl-2-oxopentanoic acid + Thiamin diphosphate <=> 2-Methyl-1-hydroxybutyl-ThPP + CO2 (R07603, EC 1.2.4.4). Catalysed by 2-oxoisovalerate dehydrogenase E1 component subunit alpha: pdhA, L8956_10835, L8956_16740; 2-oxoisovalerate dehydrogenase E1 component subunit beta: L8956_05720, L8956_10840, L8956_16735.
Enzyme N6-(lipoyl)lysine + 2-Methyl-1-hydroxybutyl-ThPP => [Dihydrolipoyllysine-residue (2-methylpropanoyl)transferase] S-(2-methylbutanoyl)dihydrolipoyllysine + Thiamin diphosphate. 2-Methyl-1-hydroxybutyl-ThPP + Enzyme N6-(lipoyl)lysine <=> [Dihydrolipoyllysine-residue (2-methylpropanoyl)transferase] S-(2-methylbutanoyl)dihydrolipoyllysine + Thiamin diphosphate (R07604, EC 1.2.4.4). Catalysed by 2-oxoisovalerate dehydrogenase E1 component subunit alpha: pdhA, L8956_10835, L8956_16740; 2-oxoisovalerate dehydrogenase E1 component subunit beta: L8956_05720, L8956_10840, L8956_16735.
[Dihydrolipoyllysine-residue (2-methylpropanoyl)transferase] S-(2-methylbutanoyl)dihydrolipoyllysine => (S)-2-Methylbutanoyl-CoA + Enzyme N6-(dihydrolipoyl)lysine. (S)-2-Methylbutanoyl-CoA + Enzyme N6-(dihydrolipoyl)lysine <=> CoA + [Dihydrolipoyllysine-residue (2-methylpropanoyl)transferase] S-(2-methylbutanoyl)dihydrolipoyllysine (R03174, EC 2.3.1.168). Catalysed by 2-oxoisovalerate dehydrogenase E2 component (dihydrolipoyl transacylase): L8956_05725, L8956_16730.
(S)-2-Methylbutanoyl-CoA => 2-Methylbut-2-enoyl-CoA. (S)-2-Methylbutanoyl-CoA + Acceptor <=> 2-Methylbut-2-enoyl-CoA + Reduced acceptor (R03172, EC 1.3.8.1, 1.3.8.7). Catalysed by butyryl-CoA dehydrogenase: L8956_10630, L8956_25785; acyl-CoA dehydrogenase: L8956_03785, L8956_07240, L8956_11560, L8956_12970.
2-Methylbut-2-enoyl-CoA => (2S,3S)-3-Hydroxy-2-methylbutanoyl-CoA. (2S,3S)-3-Hydroxy-2-methylbutanoyl-CoA <=> 2-Methylbut-2-enoyl-CoA + H2O (R04204, EC 4.2.1.17). Catalysed by enoyl-CoA hydratase: L8956_05460.
2-Methylacetoacetyl-CoA => Propanoyl-CoA + Acetyl-CoA. Propanoyl-CoA + Acetyl-CoA <=> CoA + 2-Methylacetoacetyl-CoA (R00927, EC 2.3.1.16). Catalysed by acetyl-CoA acyltransferase: L8956_03790, L8956_24635.
Acetyl-CoA <=> Acetoacetyl-CoA. 2 Acetyl-CoA <=> CoA + Acetoacetyl-CoA (R00238, EC 2.3.1.16, 2.3.1.9). Catalysed by acetyl-CoA C-acetyltransferase: L8956_04580, L8956_10190, L8956_10200, L8956_10355, L8956_20285, L8956_20375, L8956_25800; acetyl-CoA acyltransferase: L8956_03790, L8956_24635.
[Dihydrolipoyllysine-residue (2-methylpropanoyl)transferase] S-(2-methylpropanoyl)dihydrolipoyllysine => 2-Methylpropanoyl-CoA + Enzyme N6-(dihydrolipoyl)lysine. 2-Methylpropanoyl-CoA + Enzyme N6-(dihydrolipoyl)lysine <=> CoA + [Dihydrolipoyllysine-residue (2-methylpropanoyl)transferase] S-(2-methylpropanoyl)dihydrolipoyllysine (R02662, EC 2.3.1.168). Catalysed by 2-oxoisovalerate dehydrogenase E2 component (dihydrolipoyl transacylase): L8956_05725, L8956_16730.
2-Methylpropanoyl-CoA => 2-Methylprop-2-enoyl-CoA. 2-Methylpropanoyl-CoA + Acceptor <=> 2-Methylprop-2-enoyl-CoA + Reduced acceptor (R02661, EC 1.3.8.1, 1.3.8.7). Catalysed by butyryl-CoA dehydrogenase: L8956_10630, L8956_25785; acyl-CoA dehydrogenase: L8956_03785, L8956_07240, L8956_11560, L8956_12970.
2-Methylprop-2-enoyl-CoA => (S)-3-Hydroxyisobutyryl-CoA. 2-Methylprop-2-enoyl-CoA + H2O <=> (S)-3-Hydroxyisobutyryl-CoA (R04224, EC 4.2.1.17). Catalysed by enoyl-CoA hydratase: L8956_05460.
(S)-Methylmalonate semialdehyde => Methylmalonate. (S)-Methylmalonate semialdehyde + NAD+ + H2O <=> Methylmalonate + NADH + H+ (R03869, EC 1.2.1.3). Catalysed by aldehyde dehydrogenase (NAD+): L8956_05470, L8956_06970, L8956_13560.
3-Methylcrotonyl-CoA <=> 3-Hydroxyisovaleryl-CoA. 3-Hydroxyisovaleryl-CoA <=> 3-Methylcrotonyl-CoA + H2O (R04137, EC 4.2.1.17). Catalysed by enoyl-CoA hydratase: L8956_05460.
Acetoacetate => Acetoacetyl-CoA. ATP + Acetoacetate + CoA <=> AMP + Diphosphate + Acetoacetyl-CoA (R01357, EC 6.2.1.16). Catalysed by acetoacetyl-CoA synthetase: L8956_12495.
L-Valine <=> 3-Methyl-2-oxobutanoic acid. L-Valine + 2-Oxoglutarate <=> 3-Methyl-2-oxobutanoic acid + L-Glutamate (R01214, EC 2.6.1.42). Catalysed by branched-chain amino acid aminotransferase: L8956_13340.
L-Valine <=> 3-Methyl-2-oxobutanoic acid. L-Valine + H2O + NAD+ <=> 3-Methyl-2-oxobutanoic acid + Ammonia + NADH + H+ (R01434, EC 1.4.1.9). Catalysed by leucine dehydrogenase: bcd.
2-Methyl-3-oxopropanoate => Propanoyl-CoA. 2-Methyl-3-oxopropanoate + CoA + NAD+ <=> Propanoyl-CoA + CO2 + NADH + H+ (R00922, EC 1.2.1.27). Catalysed by malonate-semialdehyde dehydrogenase (acetylating) / methylmalonate-semialdehyde dehydrogenase: L8956_04470, L8956_13445.
L-Isoleucine => (S)-3-Methyl-2-oxopentanoic acid. L-Isoleucine + H2O + Oxygen <=> (S)-3-Methyl-2-oxopentanoic acid + Ammonia + Hydrogen peroxide (R02197, EC 1.4.3.2). Catalysed by L-amino-acid oxidase: L8956_01840, L8956_11895.
L-Isoleucine <=> (S)-3-Methyl-2-oxopentanoic acid. L-Isoleucine + 2-Oxoglutarate <=> (S)-3-Methyl-2-oxopentanoic acid + L-Glutamate (R02199, EC 2.6.1.42). Catalysed by branched-chain amino acid aminotransferase: L8956_13340.

Other genes on the map
L8956_10335: CoA transferase subunit
L8956_20360: CoA transferase subunit
L8956_10340: 3-oxoacid CoA-transferase subunit
L8956_20355: 3-oxoacid CoA-transferase subunit
